A KEGG organism pathway
Organism: Vreelandella sulfidaeris (Prokaryotes > Bacteria > other Gammaproteobacteria > Vreelandella)
The steps and any description are KEGG's general ones. This genome's genes are matched to them by orthology.

[Reactions]
- 1-Acyl-sn-glycerol 3-phosphate => Phosphatidate. Phosphatidate + CoA <=> 1-Acyl-sn-glycerol 3-phosphate + Acyl-CoA (R02241, EC 2.3.1.51). Catalysed by 1-acyl-sn-glycerol-3-phosphate acyltransferase: HSBAA_06310, lptA (HSBAA_02420).
- Glycerol => sn-Glycerol 3-phosphate. ATP + Glycerol <=> ADP + sn-Glycerol 3-phosphate (R00847, EC 2.7.1.30). Catalysed by glycerol kinase: HSBAA_27310.
- 1,2-Diacyl-sn-glycerol => 1,2-Diacyl-3-alpha-D-glucosyl-sn-glycerol. UDP-glucose + 1,2-Diacyl-sn-glycerol <=> UDP + 1,2-Diacyl-3-alpha-D-glucosyl-sn-glycerol (R10850, EC 2.4.1.337). Catalysed by 1,2-diacylglycerol 3-alpha-glucosyltransferase: HSBAA_44290, HSBAA_09480.
- D-Glyceraldehyde <=> D-Glycerate. D-Glyceraldehyde + NAD+ + H2O <=> D-Glycerate + NADH + H+ (R01752, EC 1.2.1.3). Catalysed by aldehyde dehydrogenase (NAD+): HSBAA_48450.
- D-Glycerate => 2-Phospho-D-glycerate. D-Glycerate + ATP <=> 2-Phospho-D-glycerate + ADP (R08572, EC 2.7.1.165). Catalysed by glycerate 2-kinase: HSBAA_54140, HSBAA_54150.
- Glycerol <=> D-Glyceraldehyde. Glycerol + NADP+ <=> D-Glyceraldehyde + NADPH + H+ (R01041, EC 1.1.1.2). Catalysed by alcohol dehydrogenase (NADP+): HSBAA_45960.
- Acyl-[acyl-carrier protein] => Acyl phosphate. Acyl-[acyl-carrier protein] + Orthophosphate <=> Acyl phosphate + Acyl-carrier protein (R12240, EC 2.3.1.274). Catalysed by phosphate acyltransferase: plsX (HSBAA_25340).

This pathway is Glycerolipid metabolism - Vreelandella sulfidaeris.
KEGG pathway hsr00561
Class: Metabolism > Lipid metabolism
